LPS core biosynthesis in Leptospira borgpetersenii serovar Hardjo-bovis str. JB197

Class: Bacterial outer membrane biogenesis. Proteins placed by automatic annotation (unreviewed entries).

Member: lipid IVA 3-deoxy-D-manno-octulosonic acid transferase (EC 2.4.99.12). Genes: kdtA (LBJ_0976, Q04U03)
  lipid IVA (E. coli) + CMP-3-deoxy-beta-D-manno-octulosonate = alpha-Kdo-(2->6)-lipid IVA (E. coli) + CMP + H(+) [RHEA:28066]
